Pathway: Hematopoietic cell lineage - Miniopterus natalensis (Natal long-fingered bat)
KEGG pathway mna04640
Organism: Miniopterus natalensis (Natal long-fingered bat) (Eukaryotes > Animals > Mammals > Chiroptera)
Derived from the reference map by orthology, which does not show that the pathway is active here.
Class: Organismal Systems > Immune system

Blood-cell development progresses from a hematopoietic stem cell (HSC), which can undergo either self-renewal or differentiation into a multilineage committed progenitor cell: a common lymphoid progenitor (CLP) or a common myeloid progenitor (CMP). A CLP gives rise to the lymphoid lineage of white blood cells or leukocytes-the natural killer (NK) cells and the T and B lymphocytes. A CMP gives rise to the myeloid lineage, which comprises the rest of the leukocytes, the erythrocytes (red blood cells), and the megakaryocytes that produce platelets important in blood clotting. Cells undergoing these differentiation process express a stage- and lineage-specific set of surface markers. Therefore cellular stages are identified by the specific expression patterns of these genes.

## Genes
DNTT (107542556): DNA nucleotidylexotransferase [K00977; EC 2.7.7.31]
MME (107544695): neprilysin [K01389; EC 3.4.24.11]
TNF (107538974): tumor necrosis factor [K03156]
CD55 (107543131): complement decay-accelerating factor [K04006]
CD59 (107531968): CD59 glycoprotein [K04008]
CR1 (107543130): complement receptor type 1 [K04011]
IL1A (107528654): interleukin-1 alpha [K04383]
IL1R1 (107532712): interleukin-1 receptor type 1 isoform X1 [K04386]
IL1R2 (107532703): LOW QUALITY PROTEIN: interleukin-1 receptor type 2 [K04387]
CD14 (107537994): monocyte differentiation antigen CD14 [K04391]
IL1B (107528631): interleukin-1 beta [K04519]
IL3RA (107543962): interleukin-3 receptor subunit alpha [K04737]
IL6R (107543721): interleukin-6 receptor subunit alpha [K05055]
IL11RA (107545002): interleukin-11 receptor subunit alpha [K05056]
CSF3R (107542574): granulocyte colony-stimulating factor receptor [K05061]
107543956: granulocyte-macrophage colony-stimulating factor receptor alpha [K05066]
CSF2RA (107543958): granulocyte-macrophage colony-stimulating factor receptor subunit alpha [K05066]
IL5RA (107529138): interleukin-5 receptor subunit alpha [K05067]
IL2RA (107542420): interleukin-2 receptor subunit alpha [K05068]
107539670: interleukin 4 receptor [K05071]
IL4R (107544754): interleukin 4 receptor [K05071]
IL7R (107546370): interleukin-7 receptor subunit alpha [K05072]
IL9R (107539642): interleukin-9 receptor [K05073]
EPOR (107533235): erythropoietin receptor [K05079]
CSF1R (107535231): macrophage colony-stimulating factor 1 receptor [K05090; EC 2.7.10.1]
KIT (107532733): mast/stem cell growth factor receptor Kit isoform X1 [K05091; EC 2.7.10.1]
FLT3 (107534352): receptor-type tyrosine-protein kinase FLT3 [K05092; EC 2.7.10.1]
IL6 (107540295): interleukin-6 [K05405]
IL11 (107541304): interleukin-11 [K05417]
CSF3 (107528961): granulocyte colony-stimulating factor [K05423]
CSF2 (107525060): granulocyte-macrophage colony-stimulating factor [K05427]
IL5 (107525025): interleukin-5 [K05428]
IL4 (107525027): interleukin-4 [K05430]
IL7 (107539481): interleukin-7 [K05431]
EPO (107540896): erythropoietin isoform X1 [K05437]
CSF1 (107545236): macrophage colony-stimulating factor 1 [K05453]
FLT3LG (107531799): fms-related tyrosine kinase 3 ligand [K05454]
KITLG (107526843): kit ligand isoform X1 [K05461]
CD44 (107531981): CD44 antigen isoform X1 [K06256]
CD36 (107527173): platelet glycoprotein 4 [K06259]
GP5 (107527361): platelet glycoprotein V [K06260]
GP1BA (107528064): platelet glycoprotein Ib alpha chain [K06261]
107543949: platelet glycoprotein IX [K06263]
107541574: T-cell surface glycoprotein CD1e, membrane-associated-like [K06448]
CD1D (107541575): antigen-presenting glycoprotein CD1d-like [K06448]
107541579: T-cell surface glycoprotein CD1b-2-like isoform X1 [K06448]
CD2 (107545372): T-cell surface antigen CD2 [K06449]
CD3D (107530792): T-cell surface glycoprotein CD3 delta chain [K06450]
CD3E (107530780): T-cell surface glycoprotein CD3 epsilon chain [K06451]
CD3G (107530779): T-cell surface glycoprotein CD3 gamma chain [K06452]
CD4 (107544013): T-cell surface glycoprotein CD4 [K06454]
CD5 (107527578): T-cell surface glycoprotein CD5 [K06455]
CD7 (107539036): T-cell surface glycoprotein CD7 [K06457]
CD8A (107528628): T-cell surface glycoprotein CD8 alpha chain [K06458]
CD8B (107528645): T-cell surface glycoprotein CD8 beta chain isoform X1 [K06459]
CD9 (107544105): CD9 antigen [K06460]
ITGAM (107540812): integrin alpha-M [K06461]
CD19 (107541024): B-lymphocyte antigen CD19 [K06465]
MS4A1 (107527587): B-lymphocyte antigen CD20 [K06466]
CD22 (107543399): B-cell receptor CD22 [K06467]
FCER2 (107540639): low affinity immunoglobulin epsilon Fc receptor [K06468]
CD24 (107540728): CD24 antigen [K06469]
107531771: myeloid cell surface antigen CD33-like [K06473]
CD33 (107531818): myeloid cell surface antigen CD33-like [K06473]
CD34 (107532929): hematopoietic progenitor cell antigen CD34 [K06474]
CD37 (107531801): leukocyte antigen CD37 [K06475]
ITGA2B (107528854): integrin alpha-IIb [K06476]
ITGA1 (107526271): integrin alpha-1-like [K06480]
ITGA2 (107527140): integrin alpha-2 [K06481]
ITGA3 (107539175): integrin alpha-3 [K06482]
ITGA4 (107546708): integrin alpha-4 [K06483]
ITGA5 (107541067): integrin alpha-5 [K06484]
ITGA6 (107530895): integrin alpha-6 isoform X1 [K06485]
ITGB3 (107530883): integrin beta-3 [K06493]
FCGR1A (107545392): high affinity immunoglobulin gamma Fc receptor I [K06498]
TFRC (107527264): transferrin receptor protein 1 [K06503]
GYPA (107532490): glycophorin-A isoform X1 [K06575]
107536419: DLA class II histocompatibility antigen, DR-1 beta chain [K06752]
107542667: LOW QUALITY PROTEIN: HLA class II histocompatibility antigen, DP beta 1 chain [K06752]
107542672: HLA class II histocompatibility antigen, DM alpha chain isoform X1 [K06752]
107542674: HLA class II histocompatibility antigen, DM beta chain [K06752]
107544122: HLA class II histocompatibility antigen, DR alpha chain [K06752]
107545091: HLA class II histocompatibility antigen, DQ beta 1 chain-like [K06752]
107545092: SLA class II histocompatibility antigen, DQ haplotype D alpha chain-like [K06752]
107545174: HLA class II histocompatibility antigen, DQ beta 1 chain-like [K06752]
THPO (107543119): thrombopoietin isoform X1 [K06854]
ANPEP (107540404): aminopeptidase N [K11140; EC 3.4.11.2]
